Carbohydrate-active enzymes of one genome, by CAZy family (locus or protein name [GenBank protein]).
Glycoside Hydrolases (GH) in 44 proteins; GlycosylTransferases (GT) in 42 proteins; Carbohydrate Esterases (CE) in 5 proteins; Carbohydrate-Binding Modules (CBM) in 9 proteins

GH1 (3): ECDH10B_2884 [ACB03834.1]; ECDH10B_3075 [ACB04004.1]; ECDH10B_3908 [ACB04765.1]
GH2 (2): ECDH10B_1750 [ACB02823.1]; ECDH10B_3251 [ACB04160.1]
GH3 (2): ECDH10B_1179 [ACB02300.1]; ECDH10B_2288 [ACB03297.1]
GH4 (2): ECDH10B_1872 [ACB02933.1]; ECDH10B_4311 [ACB05111.1]
GH8 (1): ECDH10B_3708 [ACB04583.1]
GH13 (4): ECDH10B_1426 [ACB02530.1]; ECDH10B_2068 [ACB03116.1]; ECDH10B_3752 [ACB04622.1]; ECDH10B_4434 [ACB05222.1]
GH23 (4): ECDH10B_1246 [ACB02363.1]; ECDH10B_2726 [ACB03710.1]; ECDH10B_3138 [ACB04057.1]; ECDH10B_4550 [ACB05320.1]
GH23+CBM50+CBM50 (1): ECDH10B_0192 [ACB01384.1]
GH24 (4): ECDH10B_0512 [ACB01678.1]; ECDH10B_0620 [ACB01779.1]; ECDH10B_1339 [ACB02445.1]; ECDH10B_1686 [ACB02764.1]
GH25 (1): ECDH10B_2255 [ACB03269.1]
GH31 (2): ECDH10B_3838 [ACB04705.1]; ECDH10B_4068 [ACB04892.1]
GH37 (2): ECDH10B_1250 [ACB02367.1]; ECDH10B_3696 [ACB04572.1]
GH38 (1): ECDH10B_0798 [ACB01940.1]
GH43+CBM91 (1): ECDH10B_0258 [ACB01438.1]
GH63 (1): ECDH10B_3255 [ACB04164.1]
GH65 (1): ECDH10B_1433 [ACB02537.1]
GH73 (2): ECDH10B_1152 [ACB02274.1]; ECDH10B_3751 [ACB04621.1]
GH77 (1): ECDH10B_3591 [ACB04474.1]
GH102 (1): ECDH10B_2983 [ACB03926.1]
GH103 (1): ECDH10B_2869 [ACB03819.1]
GH186 (2): ECDH10B_1120 (MdoG) [ACB02242.1]; ECDH10B_1552 (MdoD) [ACB02641.1]
GHnc (1): ECDH10B_1169 (YceG) [ACB02290.1]
GT2 (9): ECDH10B_0319 [ACB01494.1]; ECDH10B_1095 [ACB02221.1]; ECDH10B_1121 [ACB02243.1]; ECDH10B_2205 [ACB03227.1]; ECDH10B_2209 [ACB03231.1]; ECDH10B_2414 [ACB03414.1]; ECDH10B_2514 [ACB03508.1]; ECDH10B_3710 [ACB04585.1]; ECDH10B_3797 [ACB04665.1]
GT4 (5): ECDH10B_2182 [ACB03204.1]; ECDH10B_2194 [ACB03216.1]; ECDH10B_2200 [ACB03222.1]; ECDH10B_3810 [ACB04678.1]; ECDH10B_3813 [ACB04681.1]
GT5 (1): ECDH10B_3603 [ACB04486.1]
GT8 (2): ECDH10B_3808 [ACB04676.1]; ECDH10B_3809 [ACB04677.1]
GT9 (4): ECDH10B_3802 [ACB04670.1]; ECDH10B_3803 [ACB04671.1]; ECDH10B_3805 [ACB04673.1]; ECDH10B_3814 [ACB04682.1]
GT19 (1): ECDH10B_0162 [ACB01360.1]
GT20 (1): ECDH10B_2037 [ACB03090.1]
GT26 (1): ECDH10B_3984 [ACB04824.1]
GT28 (1): ECDH10B_0072 [ACB01271.1]
GT30 (1): ECDH10B_3815 [ACB04683.1]
GT35 (2): ECDH10B_3592 [ACB04475.1]; ECDH10B_3602 [ACB04485.1]
GT51 (4): ECDH10B_0129 [ACB01328.1]; ECDH10B_2685 [ACB03671.1]; ECDH10B_3382 [ACB04284.1]; ECDH10B_3571 [ACB04455.1]
GT56 (1): ECDH10B_3982 [ACB04822.1]
GT73 (1): ECDH10B_3806 [ACB04674.1]
GT83 (1): ECDH10B_2417 [ACB03417.1]
GT113 (1): ECDH10B_2184 (WbbI) [ACB03206.1]
GT119 (2): ECDH10B_0703 (MrdB) [ACB01856.1]; ECDH10B_0071 (FtsW) [ACB01270.1]
GT120 (1): ECDH10B_3983 (WzyE) [ACB04823.1]
GT121 (1): ECDH10B_3804 (RfaL) [ACB04672.1]
GT131 (1): ECDH10B_2185 (WbbH) [ACB03207.1]
GTnc (1): ECDH10B_2207 [ACB03229.1]
CE4+GH153 (1): ECDH10B_1096 (PgaB) [ACB02222.1]
CE8 (1): ECDH10B_0840 [ACB01973.1]
CE9 (2): ECDH10B_0742 [ACB01888.1]; ECDH10B_3308 (fragment) [ACB04214.1]
CE11 (1): ECDH10B_0078 [ACB01277.1]
CBM34+GH13 (1): ECDH10B_0359 [ACB01531.1]
CBM48+GH13 (2): ECDH10B_3605 [ACB04488.1]; ECDH10B_3606 [ACB04489.1]
CBM50 (4): ECDH10B_3040 (YgeR) [ACB03970.1]; ECDH10B_1997 (YebA) [ACB03054.1]; ECDH10B_2910 (NlpD) [ACB03859.1]; ECDH10B_2832 (YgaU) [ACB03794.1]

Name of this entry: Escherichia coli str. K-12 substr. DH10B.